# Glyoxylate and dicarboxylate metabolism - Actinobacteria bacterium
KEGG pathway abai00630
Organism: Actinobacteria bacterium (Prokaryotes > Bacteria > Actinomycetota > unclassified Actinomycetes)
Genes are placed on KEGG's reference pathway by orthology. The organism may not use every step.
Only part of this genome's gene assignments is listed here.
Class: Metabolism > Carbohydrate metabolism

## Glyoxylate cycle (module M00012, partly present)
(1) Acetyl-CoA + Oxaloacetate <=> Citrate. Citrate + CoA <=> Acetyl-CoA + H2O + Oxaloacetate (R00351, EC 2.3.3.1). Catalysed by citrate synthase: IMCC26256_111391.
(2) Citrate <=> cis-Aconitate. Citrate <=> cis-Aconitate + H2O (R01325, EC 4.2.1.3). Catalysed by aconitate hydratase A / 2-methylisocitrate dehydratase: IMCC26256_111767.
(3) cis-Aconitate <=> Isocitrate. Isocitrate <=> cis-Aconitate + H2O (R01900, EC 4.2.1.3). Catalysed by aconitate hydratase A / 2-methylisocitrate dehydratase: IMCC26256_111767.
(4) Isocitrate => Glyoxylate. Reaction R00479.
(5) Acetyl-CoA + Glyoxylate => (S)-Malate. Reaction R00472 or R00473 then R10612.
(6) (S)-Malate <=> Oxaloacetate. (S)-Malate + NAD+ <=> Oxaloacetate + NADH + H+ (R00342, EC 1.1.1.37). Catalysed by malate dehydrogenase: IMCC26256_112037.

## Propanoyl-CoA metabolism, propanoyl-CoA => succinyl-CoA (module M00741, partly present)
(1) Propanoyl-CoA => (S)-Methylmalonyl-CoA. ATP + Propanoyl-CoA + HCO3- <=> ADP + Orthophosphate + (S)-Methylmalonyl-CoA (R01859, EC 6.4.1.3). Catalysed by propionyl-CoA carboxylase beta subunit: IMCC26256_11171; acetyl-CoA/propionyl-CoA/long-chain acyl-CoA carboxylase, biotin carboxylase, biotin carboxyl carrier protein: IMCC26256_111658.
(2) (S)-Methylmalonyl-CoA => (R)-Methylmalonyl-CoA. (R)-Methylmalonyl-CoA <=> (S)-Methylmalonyl-CoA (R02765, EC 5.1.99.1). Catalysed by methylmalonyl-CoA/ethylmalonyl-CoA epimerase: IMCC26256_11170.
(3) (R)-Methylmalonyl-CoA <=> Succinyl-CoA (R00833, EC 5.4.99.2). Catalysed by methylmalonyl-CoA mutase, N-terminal domain: IMCC26256_111675, IMCC26256_111928; methylmalonyl-CoA mutase, C-terminal domain: IMCC26256_112046.

## Further reactions
Acetyl-CoA => Acetoacetyl-CoA. 2 Acetyl-CoA <=> CoA + Acetoacetyl-CoA (R00238, EC 2.3.1.16, 2.3.1.9). Catalysed by acetyl-CoA C-acetyltransferase: IMCC26256_111310, IMCC26256_111355, IMCC26256_111702, IMCC26256_111792, IMCC26256_111842, IMCC26256_11568, IMCC26256_11715, IMCC26256_11919.
(2S)-Ethylmalonyl-CoA <=> (2R)-Ethylmalonyl-CoA (R09979, EC 5.1.99.1). Catalysed by methylmalonyl-CoA/ethylmalonyl-CoA epimerase: IMCC26256_11170.
(2R)-Ethylmalonyl-CoA <=> (2S)-Methylsuccinyl-CoA (R09292, EC 5.4.99.63). Catalysed by ethylmalonyl-CoA mutase: IMCC26256_11178.
(2S)-Methylsuccinyl-CoA => 2-Methylfumaryl-CoA. (2S)-Methylsuccinyl-CoA + Electron-transferring flavoprotein <=> 2-Methylfumaryl-CoA + Reduced electron-transferring flavoprotein (R09293, EC 1.3.8.12). Catalysed by (2S)-methylsuccinyl-CoA dehydrogenase: IMCC26256_11419.
2-Phosphoglycolate => Glycolate. 2-Phosphoglycolate + H2O <=> Glycolate + Orthophosphate (R01334, EC 3.1.3.18). Catalysed by phosphoglycolate phosphatase: IMCC26256_11258.
Glycolate + Oxygen <=> Glyoxylate + Hydrogen peroxide (R00475, EC 1.1.3.15). Catalysed by glycolate dehydrogenase FAD-linked subunit: IMCC26256_11517.
Glyoxylate + L-Glutamate => 2-Oxoglutarate + Glycine. Glycine + 2-Oxoglutarate <=> Glyoxylate + L-Glutamate (R00372, EC 2.6.1.44). Catalysed by alanine-glyoxylate transaminase / serine-glyoxylate transaminase / serine-pyruvate transaminase: IMCC26256_11401.
Glyoxylate => Glycine. L-Alanine + Glyoxylate <=> Pyruvate + Glycine (R00369, EC 2.6.1.44). Catalysed by alanine-glyoxylate transaminase / serine-glyoxylate transaminase / serine-pyruvate transaminase: IMCC26256_11401.
Glycine => L-Serine. 5,10-Methylenetetrahydrofolate + Glycine + H2O <=> Tetrahydrofolate + L-Serine (R00945, EC 2.1.2.1). Catalysed by glycine hydroxymethyltransferase: IMCC26256_111689.
L-Serine + Glyoxylate <=> Hydroxypyruvate + Glycine (R00588, EC 2.6.1.45). Catalysed by alanine-glyoxylate transaminase / serine-glyoxylate transaminase / serine-pyruvate transaminase: IMCC26256_11401.
Hydroxypyruvate => D-Glycerate. D-Glycerate + NAD+ <=> Hydroxypyruvate + NADH + H+ (R01388, EC 1.1.1.26). Catalysed by glyoxylate reductase: IMCC26256_1196.
Glycine => Ammonia. Glycine + Tetrahydrofolate + NAD+ <=> 5,10-Methylenetetrahydrofolate + Ammonia + CO2 + NADH + H+ (R01221, EC 1.4.1.27). Catalysed by glycine cleavage system P protein (glycine dehydrogenase): IMCC26256_111133; dihydrolipoyl dehydrogenase: IMCC26256_111948; glycine cleavage system T protein (aminomethyltransferase): IMCC26256_111132.
Glycolate => Glyoxylate. Glycolate + Acceptor <=> Glyoxylate + Reduced acceptor (R00476, EC 1.1.99.14). Catalysed by glycolate dehydrogenase FAD-linked subunit: IMCC26256_11517.
Glycolate <=> Glyoxylate. Glycolate + NAD+ <=> Glyoxylate + NADH + H+ (R00717, EC 1.1.1.26). Catalysed by glyoxylate reductase: IMCC26256_1196.
L-Glutamate => L-Glutamine. ATP + L-Glutamate + Ammonia <=> ADP + Orthophosphate + L-Glutamine (R00253, EC 6.3.1.2). Catalysed by glutamine synthetase: IMCC26256_111328, IMCC26256_11202, IMCC26256_11354.
D-Glycerate => 2-Phospho-D-glycerate. D-Glycerate + ATP <=> 2-Phospho-D-glycerate + ADP (R08572, EC 2.7.1.165). Catalysed by glycerate 2-kinase: IMCC26256_11272.
Acetate => Acetyl-CoA. ATP + Acetate + CoA <=> AMP + Diphosphate + Acetyl-CoA (R00235, EC 6.2.1.1). Catalysed by acetyl-CoA synthetase: IMCC26256_112177.
N-Formylderivatives => Formate. 10-Formyltetrahydrofolate + H2O <=> Formate + Tetrahydrofolate (R00944, EC 3.5.1.10). Catalysed by formyltetrahydrofolate deformylase: IMCC26256_11632.

## Modules complete in this genome
Glycine cleavage system (M00621)
